RNA biosynthesis > RNA polymerase II-dependent transcription > transcription co-activation > TFIId complex > component TAF2
Ceratophyllum demersum, MapMan bin assignment (PLAZA 5.0)

Identifier: 15.3.4.2.3
Parent bin: RNA biosynthesis > RNA polymerase II-dependent transcription > transcription co-activation > TFIId complex

Genes assigned to this bin (1):
- CDE05G2534
